# Long-term depression - Pan troglodytes (chimpanzee)
KEGG pathway ptr04730
Organism: Pan troglodytes (chimpanzee) (Eukaryotes > Animals > Mammals > Primates)
Genes are placed on KEGG's reference pathway by orthology. The organism may not use every step.
Class: Organismal Systems > Nervous system

Cerebellar long-term depression (LTD), thought to be a molecular and cellular basis for cerebellar learning, is a process involving a decrease in the synaptic strength between parallel fiber (PF) and Purkinje cells (PCs) induced by the conjunctive activation of PFs and climbing fiber (CF). Multiple signal transduction pathways have been shown to be involved in this process. Activation of PFs terminating on spines in dendritic branchlets leads to glutamate release and activation of both AMPA and mGluRs. Activation of CFs, which make multiple synaptic contacts on proximal dendrites, also via AMPA receptors, opens voltage-gated calcium channels (VGCCs) and causes a generalized influx of calcium. These cellular signals, generated from two different synaptic origins, trigger a cascade of events culminating in a phosphorylation-dependent, long-term reduction in AMPA receptor sensitivity at the PF-PC synapse. This may take place either through receptor internalization and/or through receptor desensitization.

[Interactions and regulation (reference wiring, genes placed by orthology)]
  NOS1 is linked to GUCY1A1 group (GUCY1A1, GUCY1A2, GUCY1B1, 452727 [GUCY1B]) and HRAS/KRAS/NRAS via Nitric oxide.
  HRAS/KRAS/NRAS activates BRAF/RAF1/ARAF.
  BRAF/RAF1/ARAF activates MAP2K1/MAP2K2/100611792 [MAP2K2].
  MAP2K1/MAP2K2/100611792 [MAP2K2] activates MAPK3/MAPK1.
  MAPK3/MAPK1 activates PLA2G4D group (PLA2G4D, PLA2G4F, PLA2G4E, PLA2G4C, PLA2G4A, PLA2G4B, 104004422 [PLA2G4], 107973006 [PLA2G4], 129135285 [PLA2G4], 129144382 [PLA2G4], 748548 [PLA2G4]).
  PLA2G4D group is linked to PRKCB/PRKCA/PRKCG via Arachidonate.
  PRKCB/PRKCA/PRKCG is linked to CACNA1A via Calcium cation.
  CACNA1A is linked to Calcium cation via PRKCB/PRKCA/PRKCG.
  GUCY1A1 group is linked to PRKG2/PRKG1 via 3',5'-Cyclic GMP.
  PRKG2/PRKG1 activates PPP1R17.
  PPP1R17 inhibits PPP2R1B group (PPP2R1B, PPP2R1A, PPP2CA, PPP2CB, 471633 [PPP2C]).
  PPP2R1B group inhibits MAP2K1/MAP2K2/100611792 [MAP2K2], MAPK3/MAPK1 and PRKCB/PRKCA/PRKCG.
  GRID2 is linked to L-Glutamate (relation type not given).
  GRM1 is linked to L-Glutamate (relation type not given).
  GRM1 activates GNA12 group (GNA12, GNAO1, GNAZ, GNAI3, GNAI1, GNAI2, GNAS, GNA13, 104003639 [GNAS]) and GNAQ/GNA11.
  GNAQ/GNA11 activates PLCB3 group (PLCB3, PLCB2, PLCB4, PLCB1).
  PLCB3 group is linked to PRKCB/PRKCA/PRKCG via Diacylglycerol.
  PLCB3 group is linked to ITPR1/ITPR2/ITPR3 via D-myo-Inositol 1,4,5-trisphosphate.
  GNA12 group activates PLA2G4D group.
  GRIA1/GRIA2/GRIA3 is linked to L-Glutamate (relation type not given).
  GRIA1/GRIA2/GRIA3 activates LYN.
  LYN activates PRKCB/PRKCA/PRKCG.
  RYR1 is linked to Calcium cation and CACNA1A via PRKCB/PRKCA/PRKCG.
  CRH activates CRHR1.
  CRHR1 activates GNA12 group.
  IGF1 activates IGF1R.
  IGF1R activates GNA12 group.

[Genes]
  GUCY1A1 (100608597): guanylate cyclase soluble subunit alpha-1 isoform X1 [K12318; EC 4.6.1.2]
  PLA2G4D (100610135): cytosolic phospholipase A2 delta [K16342; EC 3.1.1.4]
  GNA11 (100611153): guanine nucleotide-binding protein subunit alpha-11 [K04635]
  100611792: dual specificity mitogen-activated protein kinase kinase 2-like [K04369; EC 2.7.12.2]
  RYR1 (100612063): ryanodine receptor 1 isoform X1 [K04961]
  PPP2CA (100614247): serine/threonine-protein phosphatase 2A catalytic subunit alpha isoform [K04382; EC 3.1.3.16]
  ARAF (100614256): serine/threonine-protein kinase A-Raf isoform X1 [K08845; EC 2.7.11.1]
  104003639: neuroendocrine secretory protein 55 [K04632]
  104004422: cytosolic phospholipase A2 beta isoform X2 [K16342; EC 3.1.1.4]
  CRHR1 (107966392): corticotropin-releasing factor receptor 1 isoform X1 [K04578]
  107973006: cytosolic phospholipase A2 beta-like [K16342; EC 3.1.1.4]
  129135285: cytosolic phospholipase A2 beta-like isoform X1 [K16342; EC 3.1.1.4]
  129144382: cytosolic phospholipase A2 beta-like isoform X1 [K16342; EC 3.1.1.4]
  GNAO1 (450173): guanine nucleotide-binding protein G(o) subunit alpha isoform X2 [K04534]
  MAP2K1 (450188): dual specificity mitogen-activated protein kinase kinase 1 [K04368; EC 2.7.12.2]
  PLCB3 (451290): 1-phosphatidylinositol 4,5-bisphosphate phosphodiesterase beta-3 [K05858; EC 3.1.4.11]
  452727: guanylate cyclase soluble subunit beta-2 [K12319; EC 4.6.1.2]
  PLCB2 (453330): 1-phosphatidylinositol 4,5-bisphosphate phosphodiesterase beta-2 isoform X1 [K05858; EC 3.1.4.11]
  PLA2G4F (453356): cytosolic phospholipase A2 zeta isoform X2 [K16342; EC 3.1.1.4]
  IGF1R (453676): insulin-like growth factor 1 receptor isoform X1 [K05087; EC 2.7.10.1]
  PRKCB (453993): protein kinase C beta type isoform X2 [K02677, K19662; EC 2.7.11.13, 2.7.11.13]
  MAPK3 (454037): mitogen-activated protein kinase 3 isoform X1 [K04371; EC 2.7.11.24]
  GNA13 (454827): guanine nucleotide-binding protein subunit alpha-13 [K04639]
  PRKCA (454832): protein kinase C alpha type isoform X2 [K02677; EC 2.7.11.13]
  CACNA1A (455766): voltage-dependent P/Q-type calcium channel subunit alpha-1A isoform X1 [K04344]
  PRKCG (456276): protein kinase C gamma type [K02677, K19663; EC 2.7.11.13, 2.7.11.13]
  MAP2K2 (456390): dual specificity mitogen-activated protein kinase kinase 2 isoform X1 [K04369; EC 2.7.12.2]
  GNAI3 (457093): guanine nucleotide-binding protein G(k) subunit alpha [K04630]
  PLCB4 (458093): 1-phosphatidylinositol 4,5-bisphosphate phosphodiesterase beta-4 isoform X5 [K05858; EC 3.1.4.11]
  MAPK1 (458680): mitogen-activated protein kinase 1 [K04371; EC 2.7.11.24]
  GNAZ (458693): guanine nucleotide-binding protein G(z) subunit alpha isoform X1 [K04535]
  ITPR1 (460134): inositol 1,4,5-trisphosphate receptor type 1 isoform X1 [K04958]
  RAF1 (460182): RAF proto-oncogene serine/threonine-protein kinase isoform X2 [K04366; EC 2.7.11.1]
  PRKG2 (461217): cGMP-dependent protein kinase 2 [K07376, K19477; EC 2.7.11.12, 2.7.11.12]
  GUCY1B1 (461565): guanylate cyclase soluble subunit beta-1 isoform X1 [K12319; EC 4.6.1.2]
  GRIA2 (461570): glutamate receptor 2 isoform 1 precursor [K05198]
  ITPR3 (462618): inositol 1,4,5-trisphosphate receptor type 3 isoform X1 [K04960]
  GRM1 (463049): metabotropic glutamate receptor 1 precursor [K04603]
  GNA12 (463234): guanine nucleotide-binding protein subunit alpha-12 isoform X1 [K04346]
  BRAF (463781): serine/threonine-protein kinase B-raf isoform X2 [K04365; EC 2.7.11.1]
  PPP2CB (464100): serine/threonine-protein phosphatase 2A catalytic subunit beta isoform [K04382; EC 3.1.3.16]
  CRH (464215): corticoliberin [K05256]
  GRIA3 (465842): glutamate receptor 3 isoform X2 [K05199]
  HRAS (466302): GTPase HRas isoform X1 [K02833]
  GUCY1A2 (466769): guanylate cyclase soluble subunit alpha-2 isoform X1 [K12318; EC 4.6.1.2]
  PPP2R1B (466778): serine/threonine-protein phosphatase 2A 65 kDa regulatory subunit A beta isoform [K03456]
  NOS1 (467139): nitric oxide synthase, brain isoform X2 [K13240; EC 1.14.13.39]
  PLA2G4E (467664): cytosolic phospholipase A2 epsilon [K16342; EC 3.1.1.4]
  PLA2G4C (468935): cytosolic phospholipase A2 gamma isoform X4 [K16342; EC 3.1.1.4]
  PPP2R1A (468983): serine/threonine-protein phosphatase 2A 65 kDa regulatory subunit A alpha isoform [K03456]
  PLA2G4A (469617): cytosolic phospholipase A2 isoform X1 [K16342; EC 3.1.1.4]
  PLCB1 (469875): 1-phosphatidylinositol 4,5-bisphosphate phosphodiesterase beta-1 isoform X2 [K05858; EC 3.1.4.11]
  GNAS (469986): guanine nucleotide-binding protein G(s) subunit alpha isoform X5 [K04632]
  471633: serine/threonine-protein phosphatase 2A catalytic subunit alpha isoform [K04382; EC 3.1.3.16]
  GRIA1 (471714): glutamate receptor 1 isoform X1 [K05197]
  GNAI1 (472425): guanine nucleotide-binding protein G(i) subunit alpha-1 isoform X1 [K04630]
  LYN (472771): tyrosine-protein kinase Lyn isoform X3 [K05854; EC 2.7.10.2]
  GNAQ (472962): guanine nucleotide-binding protein G(q) subunit alpha isoform X1 [K04634]
  KRAS (473387): GTPase KRas isoform X1 [K07827]
  ITPR2 (473389): inositol 1,4,5-trisphosphate receptor type 2 isoform X1 [K04959]
  IGF1 (741055): insulin-like growth factor I isoform X6 [K05459]
  NRAS (742713): GTPase NRas [K07828]
  GRID2 (743067): glutamate receptor ionotropic, delta-2 precursor [K05207]
  PRKG1 (744467): cGMP-dependent protein kinase 1 isoform X2 [K07376; EC 2.7.11.12]
  GNAI2 (744773): guanine nucleotide-binding protein G(i) subunit alpha-2 [K04630]
  PPP1R17 (746875): protein phosphatase 1 regulatory subunit 17 [K08067]
  748548: jmjC domain-containing protein 7-like [K16342; EC 3.1.1.4]
  PLA2G4B (749464): cytosolic phospholipase A2 beta isoform X1 [K16342; EC 3.1.1.4]

[Compounds on the reference map, across all species]
L-Glutamate; Calcium cation; Diacylglycerol; Arachidonate; Nitric oxide; 1,2-Diacyl-sn-glycerol; 3',5'-Cyclic GMP; D-myo-Inositol 1,4,5-trisphosphate; Sodium cation

[Related pathways]
  Calcium signaling pathway; Glutamatergic synapse

[References]
  Ito M. The molecular organization of cerebellar long-term depression. Nat Rev Neurosci 3:896-902 (2002) doi:10.1038/nrn962
  Ito M. Cerebellar long-term depression: characterization, signal transduction, and functional roles. Physiol Rev 81:1143-95 (2001) doi:10.1152/physrev.2001.81.3.1143
  Purves D and Augustine GJ (ed). Neuroscience Sunderland, Mass.:Sinauer Associates (2004)
  Daniel H et al. Cellular mechanisms of cerebellar LTD. Trends Neurosci 21:401-7 (1998) PMID:9735948
  Levenes C et al. Long-term depression of synaptic transmission in the cerebellum: cellular and molecular mechanisms revisited. Prog Neurobiol 55:79-91 (1998) PMID:9602501
  Metzger F and Kapfhammer JP. Protein kinase C: its role in activity-dependent Purkinje cell dendritic development and plasticity. Cerebellum 2:206-14 (2003) doi:10.1080/14734220310016150
